Organism: Actinomyces gaoshouyii. Proteins placed by automatic annotation (unreviewed entries).

Member: D-alanine--D-alanine ligase (EC 6.3.2.4). Genes: ddl (GCM10011612_15710, A0A8H9H9V4)
  2 D-alanine + ATP = D-alanyl-D-alanine + ADP + phosphate + H(+) [RHEA:11224]
Member: UDP-N-acetylmuramate dehydrogenase (EC 1.3.1.98). Genes: murB (GCM10011612_14480, A0A8H9H9M7)
  UDP-N-acetyl-alpha-D-muramate + NADP(+) = UDP-N-acetyl-3-O-(1-carboxyvinyl)-alpha-D-glucosamine + NADPH + H(+) [RHEA:12248]
Member: glutamate racemase (EC 5.1.1.3). Genes: murI (GCM10011612_16370, A0A8H9LGH1)
  L-glutamate = D-glutamate [RHEA:12813]
Member: UDP-N-acetylmuramoyl-L-alanine--D-glutamate ligase (EC 6.3.2.9). Genes: murD (GCM10011612_18350, A0A8H9H9W6)
  UDP-N-acetyl-alpha-D-muramoyl-L-alanine + D-glutamate + ATP = UDP-N-acetyl-alpha-D-muramoyl-L-alanyl-D-glutamate + ADP + phosphate + H(+) [RHEA:16429]
Member: UDP-N-acetylglucosamine 1-carboxyvinyltransferase (EC 2.5.1.7). Genes: murA (GCM10011612_15760, A0A8H9LLX0)
  phosphoenolpyruvate + UDP-N-acetyl-alpha-D-glucosamine = UDP-N-acetyl-3-O-(1-carboxyvinyl)-alpha-D-glucosamine + phosphate [RHEA:18681]
Member: UDP-N-acetylmuramate--L-alanine ligase (EC 6.3.2.8). Genes: murC (GCM10011612_18380, A0A8H9HAD9)
  UDP-N-acetyl-alpha-D-muramate + L-alanine + ATP = UDP-N-acetyl-alpha-D-muramoyl-L-alanine + ADP + phosphate + H(+) [RHEA:23372]
Member: UDP-N-acetylmuramoyl-tripeptide--D-alanyl-D-alanine ligase (EC 6.3.2.10). Genes: murF (GCM10011612_18330, A0A8H9HBE3)
  D-alanyl-D-alanine + UDP-N-acetyl-alpha-D-muramoyl-L-alanyl-gamma-D-glutamyl-meso-2,6-diaminopimelate + ATP = UDP-N-acetyl-alpha-D-muramoyl-L-alanyl-gamma-D-glutamyl-meso-2,6-diaminopimeloyl-D-alanyl-D-alanine + ADP + phosphate + H(+) [RHEA:28374]
Member: phospho-N-acetylmuramoyl-pentapeptide-transferase (EC 2.7.8.13). Genes: mraY (GCM10011612_18340, A0A8H9HFF0)
  UDP-N-acetyl-alpha-D-muramoyl-L-alanyl-gamma-D-glutamyl-meso-2,6-diaminopimeloyl-D-alanyl-D-alanine + di-trans,octa-cis-undecaprenyl phosphate = di-trans,octa-cis-undecaprenyl diphospho-N-acetyl-alpha-D-muramoyl-L-alanyl-D-glutamyl-meso-2,6-diaminopimeloyl-D-alanyl-D-alanine + UMP [RHEA:28386]
Member: undecaprenyldiphospho-muramoylpentapeptide beta-N-acetylglucosaminyltransferase (EC 2.4.1.227). Genes: murG (GCM10011612_18370, A0A8H9HED3)
  di-trans,octa-cis-undecaprenyl diphospho-N-acetyl-alpha-D-muramoyl-L-alanyl-D-glutamyl-meso-2,6-diaminopimeloyl-D-alanyl-D-alanine + UDP-N-acetyl-alpha-D-glucosamine = di-trans,octa-cis-undecaprenyl diphospho-[N-acetyl-alpha-D-glucosaminyl-(1->4)]-N-acetyl-alpha-D-muramoyl-L-alanyl-D-glutamyl-meso-2,6-diaminopimeloyl-D-alanyl-D-alanine + UDP + H(+) [RHEA:31227]
Member: lipid II isoglutaminyl synthase (glutamine-hydrolyzing) (EC 6.3.5.13); glutaminase (EC 3.5.1.2). Genes: gatD (GCM10011612_03020, A0A8H9LFA0)
  beta-D-GlcNAc-(1->4)-Mur2Ac(oyl-L-Ala-gamma-D-Glu-L-Lys-D-Ala-D-Ala)-di-trans,octa-cis-undecaprenyl diphosphate + L-glutamine + ATP + H2O = beta-D-GlcNAc-(1->4)-Mur2Ac(oyl-L-Ala-D-isoglutaminyl-L-Lys-D-Ala-D-Ala)-di-trans,octa-cis-undecaprenyl diphosphate + L-glutamate + ADP + phosphate + H(+) [RHEA:57928]
  L-glutamine + H2O = L-glutamate + NH4(+) [RHEA:15889]
Member: lipid II isoglutaminyl synthase (glutamine-hydrolyzing) (EC 6.3.5.13). Genes: murT (GCM10011612_03030, A0A8H9H8A0)
  beta-D-GlcNAc-(1->4)-Mur2Ac(oyl-L-Ala-gamma-D-Glu-L-Lys-D-Ala-D-Ala)-di-trans,octa-cis-undecaprenyl diphosphate + L-glutamine + ATP + H2O = beta-D-GlcNAc-(1->4)-Mur2Ac(oyl-L-Ala-D-isoglutaminyl-L-Lys-D-Ala-D-Ala)-di-trans,octa-cis-undecaprenyl diphosphate + L-glutamate + ADP + phosphate + H(+) [RHEA:57928]
  beta-D-GlcNAc-(1->4)-Mur2Ac(oyl-L-Ala-gamma-D-O-P-Glu-L-Lys-D-Ala-D-Ala)-di-trans,octa-cis-undecaprenyl diphosphate + NH4(+) = beta-D-GlcNAc-(1->4)-Mur2Ac(oyl-L-Ala-D-isoglutaminyl-L-Lys-D-Ala-D-Ala)-di-trans,octa-cis-undecaprenyl diphosphate + phosphate + H(+) [RHEA:57932]
  beta-D-GlcNAc-(1->4)-Mur2Ac(oyl-L-Ala-gamma-D-Glu-L-Lys-D-Ala-D-Ala)-di-trans,octa-cis-undecaprenyl diphosphate + ATP = beta-D-GlcNAc-(1->4)-Mur2Ac(oyl-L-Ala-gamma-D-O-P-Glu-L-Lys-D-Ala-D-Ala)-di-trans,octa-cis-undecaprenyl diphosphate + ADP [RHEA:59488]
Other members. Genes: GCM10011612_13100 (A0A8H9H8W4), GCM10011612_13460 (A0A8H9H9F1), murE (GCM10011612_18320, A0A8H9LGN4)

Pathway: peptidoglycan biosynthesis (cell wall biogenesis) in Actinomyces gaoshouyii.
